Organism: Capsella rubella
Source: PlantRegMap
Method: promoter motif matches that lie in conserved elements or pass the FunTFBS conservation filter

Targets with a functional binding site (FunTFBS) (8):
Carubv10015462m.g, Carubv10006138m.g, Carubv10023370m.g, Carubv10012481m.g, Carubv10026840m.g, Carubv10002184m.g, Carubv10022677m.g, Carubv10000848m.g

Targets with a motif in a conserved element (40):
Carubv10000769m.g, Carubv10001558m.g, Carubv10001759m.g, Carubv10002353m.g, Carubv10003416m.g, Carubv10004485m.g, Carubv10004866m.g, Carubv10005387m.g, Carubv10006509m.g, Carubv10006680m.g, Carubv10007699m.g, Carubv10009127m.g, Carubv10009542m.g, Carubv10011375m.g, Carubv10011770m.g, Carubv10012867m.g, Carubv10012990m.g, Carubv10013867m.g, Carubv10013979m.g, Carubv10014209m.g, Carubv10014366m.g, Carubv10016033m.g, Carubv10016894m.g, Carubv10017110m.g, Carubv10017267m.g,
Carubv10017969m.g, Carubv10019089m.g, Carubv10019754m.g, Carubv10020229m.g, Carubv10021108m.g, Carubv10021146m.g, Carubv10021286m.g, Carubv10021349m.g, Carubv10021588m.g, Carubv10022245m.g, Carubv10022503m.g, Carubv10025157m.g, Carubv10026284m.g, Carubv10026311m.g, Carubv10028613m.g

Regulon: Carubv10026808m.g targets
